# Glycolysis / Gluconeogenesis - Cryptococcus bacillisporus
KEGG pathway cbas00010
Organism: Cryptococcus bacillisporus (Eukaryotes > Fungi > Basidiomycetes > Tremellomycetes)
Derived from the reference map by orthology, which does not show that the pathway is active here.
Class: Metabolism > Carbohydrate metabolism

Glycolysis is the process of converting glucose into pyruvate and generating small amounts of ATP (energy) and NADH (reducing power). It is a central pathway that produces important precursor metabolites: six-carbon compounds of glucose-6P and fructose-6P and three-carbon compounds of glycerone-P, glyceraldehyde-3P, glycerate-3P, phosphoenolpyruvate, and pyruvate. Acetyl-CoA, another important precursor metabolite, is produced by oxidative decarboxylation of pyruvate. When the enzyme genes of this pathway are examined in completely sequenced genomes, the reaction steps of three-carbon compounds from glycerone-P to pyruvate form a conserved core module, which is found in almost all organisms and which sometimes contains operon structures in bacterial genomes. Gluconeogenesis is a synthesis pathway of glucose from noncarbohydrate precursors. It is essentially a reversal of glycolysis with minor variations of alternative paths.

Glycolysis (Embden-Meyerhof pathway), glucose => pyruvate (module M00001, complete in this genome):
1) alpha-D-Glucose => alpha-D-Glucose 6-phosphate. ATP + alpha-D-Glucose <=> ADP + alpha-D-Glucose 6-phosphate (R01786, EC 2.7.1.1). Catalysed by hexokinase: I312_102799 (91982845), I312_105678 (91985723).
2) alpha-D-Glucose 6-phosphate <=> D-Fructose 6-phosphate (R13199, EC 5.3.1.9). Catalysed by glucose-6-phosphate isomerase: I312_101455 (91981503).
3) D-Fructose 6-phosphate => D-Fructose 1,6-bisphosphate. ATP + D-Fructose 6-phosphate <=> ADP + D-Fructose 1,6-bisphosphate (R00756, EC 2.7.1.11). Catalysed by 6-phosphofructokinase 1: I312_100109 (91980157).
4) D-Fructose 1,6-bisphosphate <=> Glycerone phosphate + D-Glyceraldehyde 3-phosphate (R01068, EC 4.1.2.13). Catalysed by fructose-bisphosphate aldolase, class II: I312_101854 (91981902), I312_103031 (91983077).
5) Glycerone phosphate <=> D-Glyceraldehyde 3-phosphate. D-Glyceraldehyde 3-phosphate <=> Glycerone phosphate (R01015, EC 5.3.1.1). Catalysed by triosephosphate isomerase (TIM): I312_104672 (91984717).
6) D-Glyceraldehyde 3-phosphate <=> 3-Phospho-D-glyceroyl phosphate. D-Glyceraldehyde 3-phosphate + Orthophosphate + NAD+ <=> 3-Phospho-D-glyceroyl phosphate + NADH + H+ (R01061, EC 1.2.1.12). Catalysed by glyceraldehyde 3-phosphate dehydrogenase (phosphorylating): I312_103985 (91984030), I312_106191 (91986234).
7) 3-Phospho-D-glyceroyl phosphate <=> 3-Phospho-D-glycerate. ATP + 3-Phospho-D-glycerate <=> ADP + 3-Phospho-D-glyceroyl phosphate (R01512, EC 2.7.2.3). Catalysed by phosphoglycerate kinase: I312_104924 (91984969).
8) 3-Phospho-D-glycerate <=> 2-Phospho-D-glycerate. 2-Phospho-D-glycerate <=> 3-Phospho-D-glycerate (R01518, EC 5.4.2.12). Catalysed by 2,3-bisphosphoglycerate-independent phosphoglycerate mutase: I312_105516 (91985561).
9) 2-Phospho-D-glycerate <=> Phosphoenolpyruvate. 2-Phospho-D-glycerate <=> Phosphoenolpyruvate + H2O (R00658, EC 4.2.1.11). Catalysed by enolase 1/2/3: I312_102368 (91982415).
10) Phosphoenolpyruvate => Pyruvate. ATP + Pyruvate <=> ADP + Phosphoenolpyruvate (R00200, EC 2.7.1.40). Catalysed by pyruvate kinase: I312_101989 (91982037).

Gluconeogenesis, oxaloacetate => fructose-6P (module M00003, complete in this genome):
1) Oxaloacetate => Phosphoenolpyruvate. ATP + Oxaloacetate <=> ADP + Phosphoenolpyruvate + CO2 (R00341, EC 4.1.1.49). Catalysed by phosphoenolpyruvate carboxykinase (ATP): I312_103179 (91983224).
2) Phosphoenolpyruvate <=> 2-Phospho-D-glycerate. Reaction R00658 (I312_102368), as in step 9 of module M00001.
3) 2-Phospho-D-glycerate <=> 3-Phospho-D-glycerate. Reaction R01518 (I312_105516), as in step 8 of module M00001.
4) 3-Phospho-D-glycerate <=> 3-Phospho-D-glyceroyl phosphate. Reaction R01512 (I312_104924), as in step 7 of module M00001.
5) 3-Phospho-D-glyceroyl phosphate <=> D-Glyceraldehyde 3-phosphate. Reaction R01061 (I312_103985, I312_106191), as in step 6 of module M00001.
6) D-Glyceraldehyde 3-phosphate <=> Glycerone phosphate. Reaction R01015 (I312_104672), as in step 5 of module M00001.
7) Glycerone phosphate + D-Glyceraldehyde 3-phosphate <=> D-Fructose 1,6-bisphosphate. Reaction R01068 (I312_101854, I312_103031), as in step 4 of module M00001.
8) D-Fructose 1,6-bisphosphate => D-Fructose 6-phosphate. D-Fructose 1,6-bisphosphate + H2O <=> D-Fructose 6-phosphate + Orthophosphate (R00762, EC 3.1.3.11). Catalysed by fructose-1,6-bisphosphatase I: I312_102432 (91982479).

Pyruvate oxidation, pyruvate => acetyl-CoA (module M00307, complete in this genome):
1) Pyruvate + Thiamin diphosphate => 2-(alpha-Hydroxyethyl)thiamine diphosphate. Pyruvate + Thiamin diphosphate <=> 2-(alpha-Hydroxyethyl)thiamine diphosphate + CO2 (R00014, EC 1.2.4.1, 4.1.1.1). Catalysed by pyruvate dehydrogenase E1 component subunit alpha: I312_104121 (91984166); pyruvate dehydrogenase E1 component subunit beta: I312_100719 (91980767); pyruvate decarboxylase: I312_100095 (91980143).
2) 2-(alpha-Hydroxyethyl)thiamine diphosphate + Enzyme N6-(lipoyl)lysine <=> [Dihydrolipoyllysine-residue acetyltransferase] S-acetyldihydrolipoyllysine + Thiamin diphosphate (R03270, EC 1.2.4.1). Catalysed by pyruvate dehydrogenase E1 component subunit alpha: I312_104121; pyruvate dehydrogenase E1 component subunit beta: I312_100719.
3) [Dihydrolipoyllysine-residue acetyltransferase] S-acetyldihydrolipoyllysine <=> Acetyl-CoA + Enzyme N6-(dihydrolipoyl)lysine. Acetyl-CoA + Enzyme N6-(dihydrolipoyl)lysine <=> CoA + [Dihydrolipoyllysine-residue acetyltransferase] S-acetyldihydrolipoyllysine (R02569, EC 2.3.1.12). Catalysed by pyruvate dehydrogenase E2 component (dihydrolipoyllysine-residue acetyltransferase): I312_100426 (91980474).
- Alternative to steps 1-3: Pyruvate => Acetyl-CoA. Pyruvate + CoA + NAD+ <=> Acetyl-CoA + CO2 + NADH + H+ (R00209, EC 1.2.1.104). Catalysed by pyruvate dehydrogenase E1 component subunit alpha: I312_104121; pyruvate dehydrogenase E1 component subunit beta: I312_100719; dihydrolipoyl dehydrogenase: I312_103591 (91983636); pyruvate dehydrogenase E2 component (dihydrolipoyllysine-residue acetyltransferase): I312_100426.
4) Enzyme N6-(dihydrolipoyl)lysine <=> Enzyme N6-(lipoyl)lysine. Enzyme N6-(dihydrolipoyl)lysine + NAD+ <=> Enzyme N6-(lipoyl)lysine + NADH + H+ (R07618, EC 1.8.1.4). Catalysed by dihydrolipoyl dehydrogenase: I312_103591.

Further reactions:
- beta-D-Glucose => beta-D-Glucose 6-phosphate. ATP + beta-D-Glucose <=> ADP + beta-D-Glucose 6-phosphate (R01600, EC 2.7.1.1). Catalysed by hexokinase: I312_102799, I312_105678.
- alpha-D-Glucose 6-phosphate <=> beta-D-Glucose 6-phosphate (R02739, EC 5.1.3.15, 5.3.1.9). Catalysed by glucose-6-phosphate 1-epimerase: I312_105436 (91985481); glucose-6-phosphate isomerase: I312_101455.
- alpha-D-Glucose 6-phosphate <=> beta-D-Fructose 6-phosphate (R02740, EC 5.3.1.9). Catalysed by glucose-6-phosphate isomerase: I312_101455.
- Acetate => Acetyl-CoA. ATP + Acetate + CoA <=> AMP + Diphosphate + Acetyl-CoA (R00235, EC 6.2.1.1). Catalysed by acetyl-CoA synthetase: I312_100916 (91980964).
- 2-(alpha-Hydroxyethyl)thiamine diphosphate => Acetaldehyde. Acetaldehyde + Thiamin diphosphate <=> 2-(alpha-Hydroxyethyl)thiamine diphosphate (R00755, EC 4.1.1.1). Catalysed by pyruvate decarboxylase: I312_100095.
- Acetaldehyde <=> Acetate. Acetaldehyde + NAD+ + H2O <=> Acetate + NADH + H+ (R00710, EC 1.2.1.3). Catalysed by aldehyde dehydrogenase (NAD+): I312_100469 (91980517), I312_100664 (91980712), I312_104065 (91984110), I312_106401 (91986444); aldehyde dehydrogenase family 7 member A1: I312_100982 (91981030).
- Ethanol <=> Acetaldehyde. Ethanol + NADP+ <=> Acetaldehyde + NADPH + H+ (R00746, EC 1.1.1.2). Catalysed by alcohol dehydrogenase (NADP+): I312_102204 (91982252), I312_105236 (91985281), I312_105246 (91985291).
- Ethanol <=> Acetaldehyde. Ethanol + NAD+ <=> Acetaldehyde + NADH + H+ (R00754, EC 1.1.1.1). Catalysed by S-(hydroxymethyl)glutathione dehydrogenase / alcohol dehydrogenase: I312_106026 (91986070); alcohol dehydrogenase, propanol-preferring: I312_104239 (91984284), I312_104750 (91984795).
- D-Glucose 1-phosphate <=> alpha-D-Glucose 6-phosphate (R00959, EC 5.4.2.2). Catalysed by phosphoglucomutase: I312_106590 (91986633).

Modules complete in this genome:
- Glycolysis, core module involving three-carbon compounds (M00002)
- Gluconeogenesis, oxaloacetate => fructose-6P (M00003)
- Glycolysis (Embden-Meyerhof pathway), glucose => pyruvate (M00001)
- Pyruvate oxidation, pyruvate => acetyl-CoA (M00307)
